Glutathione biosynthesis in Chelatococcus asaccharovorans

Class: Sulfur metabolism. Proteins placed by automatic annotation (unreviewed entries).

Sub-pathway: glutathione from L-cysteine and L-glutamate
Step 2 of 2: glutathione synthase (EC 6.3.2.3). Genes: gshB (C7450_12011, A0A2V3TRU1)
  gamma-L-glutamyl-L-cysteine + glycine + ATP = glutathione + ADP + phosphate + H(+) [RHEA:13557]
